EMBL GEMs Aerococcus urinae CCUG36881: Valine, leucine, and isoleucine metabolism
Organism: Aerococcus urinae CCUG36881
3 reactions and 1 gene.
The model file names no subsystems; reactions are grouped by the subsystem or pathway that their identifiers have in BiGG, VMH, KEGG or MetaCyc, so a group may be only a fragment of its pathway.

- 2-Oxoglutarate + L-Isoleucine ⇌ (S)-3-Methyl-2-oxopentanoate + L-Glutamate in the cytosol. Isoleucine transaminase (EC 2.6.1.42), encoded by WP_060778934.1.
- 2-Oxoglutarate + L-Leucine ⇌ 4-Methyl-2-oxopentanoate + L-Glutamate in the cytosol. Leucine transaminase (EC 2.6.1.67), encoded by WP_060778934.1.
- 2-Oxoglutarate + L-Valine ⇌ 3-Methyl-2-oxobutanoate + L-Glutamate in the cytosol. Valine transaminase (EC 2.6.1.6), encoded by WP_060778934.1.